Regulon: Brast01G188200 targets
Species: Brachypodium stacei
Database: PlantRegMap
Method: promoter scan with the factor's binding motif, no further support

Genes with the motif in their promoter (389):
Brast06G210400, Brast05G124400, Brast04G073300, Brast08G152000, Brast01G404200, Brast09G208700, Brast07G209300, Brast01G010800, Brast01G341800, Brast02G067700, Brast07G226100, Brast01G154100, Brast05G046600, Brast10G024000, Brast04G332500, Brast06G099600, Brast01G322300, Brast06G178900, Brast01G370600, Brast01G374400, Brast10G006900, Brast06G007200, Brast05G107600, Brast06G228700, Brast10G069400,
Brast01G002400, Brast08G108500, Brast02G304600, Brast02G112400, Brast03G307600, Brast09G240800, Brast08G055400, Brast03G004800, Brast02G002300, Brast03G000600, Brast10G160400, Brast05G128400, Brast05G086400, Brast05G059000, Brast04G033800, Brast02G012400, Brast07G202600, Brast08G197100, Brast08G016600, Brast04G129500, Brast04G297000, Brast03G036200, Brast10G118700, Brast09G111300, Brast10G138400,
Brast02G349200, Brast03G091900, Brast02G262600, Brast01G208100, Brast04G042000, Brast04G156500, Brast04G222600, Brast10G162200, Brast04G061700, Brast02G223100, Brast08G127600, Brast01G020800, Brast05G097400, Brast06G104600, Brast07G145200, Brast04G095400, Brast06G228900, Brast02G362200, Brast02G259800, Brast06G085900, Brast06G020500, Brast07G126700, Brast06G046900, Brast02G066900, Brast06G231300,
Brast09G271300, Brast02G394800, Brast09G148600, Brast05G035400, Brast10G105500, Brast04G342500, Brast04G250900, Brast04G274500, Brast01G147700, Brast09G220600, Brast03G257500, Brast02G002400, Brast06G144900, Brast06G147100, Brast02G019300, Brast06G158100, Brast04G201500, Brast08G247800, Brast06G165100, Brast07G012500, Brast05G239300, Brast10G124000, Brast06G216600, Brast06G246000, Brast01G090000,
Brast02G394700, Brast04G108300, Brast04G343800, Brast10G035900, Brast02G156500, Brast01G255500, Brast06G226600, Brast07G015200, Brast07G025900, Brast01G006600, Brast09G009500, Brast04G107900, Brast02G262900, Brast07G092800, Brast04G067600, Brast07G120900, Brast04G083600, Brast04G066600, Brast07G161500, Brast04G023600, Brast07G177000, Brast09G181500, Brast01G241700, Brast08G227700, Brast01G167300,
Brast01G384800, Brast02G334100, Brast02G228600, Brast09G187700, Brast05G202600, Brast01G411700, Brast09G041500, Brast01G291600, Brast09G031400, Brast04G161300, Brast03G307000, Brast01G324400, Brast07G134100, Brast08G196200, Brast02G066200, Brast09G140900, Brast01G083200, Brast03G164600, Brast08G010100, Brast06G154700, Brast05G136100, Brast07G122600, Brast05G080100, Brast03G313000, Brast02G378300,
Brast05G153500, Brast03G100900, Brast07G044900, Brast02G043700, Brast05G235300, Brast02G207300, Brast04G123200, Brast04G011500, Brast09G060900, Brast02G084100, Brast02G287200, Brast06G206500, Brast03G011400, Brast06G179900, Brast01G127900, Brast03G039400, Brast03G273100, Brast06G082100, Brast07G230100, Brast02G328100, Brast10G099600, Brast02G226600, Brast01G014800, Brast02G044700, Brast09G058400,
Brast03G242100, Brast03G282200, Brast05G022800, Brast10G171600, Brast02G280100, Brast07G135200, Brast04G001200, Brast07G133100, Brast02G075900, Brast01G016600, Brast08G003400, Brast09G238000, Brast03G296900, Brast05G063600, Brast03G274600, Brast01G215100, Brast03G168400, Brast01G307800, Brast02G379100, Brast06G122900, Brast07G033700, Brast09G174200, Brast04G229900, Brast02G022000, Brast10G184500,
Brast01G079000, Brast03G286900, Brast08G122800, Brast04G072700, Brast01G096600, Brast06G162100, Brast09G185700, Brast06G165300, Brast09G011700, Brast03G255000, Brast02G309500, Brast09G264100, Brast04G083300, Brast10G091100, Brast01G155700, Brast09G228000, Brast06G182300, Brast03G119700, Brast02G040600, Brast03G104000, Brast05G192500, Brast09G203800, Brast07G128500, Brast04G001100, Brast09G262600,
Brast03G229700, Brast09G175900, Brast07G230000, Brast02G139200, Brast05G014600, Brast09G128300, Brast09G223600, Brast09G010700, Brast04G208100, Brast03G048200, Brast04G157300, Brast07G009900, Brast10G008200, Brast04G145500, Brast01G252300, Brast01G326900, Brast06G206800, Brast09G246500, Brast03G054600, Brast04G299100, Brast09G077200, Brast04G284900, Brast04G063600, Brast04G043400, Brast04G117200,
Brast04G216400, Brast10G042900, Brast06G128800, Brast01G221300, Brast05G012200, Brast02G334500, Brast04G185000, Brast09G190100, Brast03G250400, Brast05G215200, Brast05G064500, Brast07G047500, Brast05G115400, Brast01G222400, Brast03G182300, Brast03G018600, Brast05G230600, Brast03G036300, Brast06G060100, Brast02G164800, Brast03G217600, Brast10G057200, Brast01G178500, Brast04G108200, Brast03G304000,
Brast02G319200, Brast02G282600, Brast09G124300, Brast01G328400, Brast02G016600, Brast08G095300, Brast04G336500, Brast04G022300, Brast05G266900, Brast05G126200, Brast05G167800, Brast07G189100, Brast07G144400, Brast02G058300, Brast01G089800, Brast05G118600, Brast06G012600, Brast02G076300, Brast09G271500, Brast10G160600, Brast05G045700, Brast06G106900, Brast04G168700, Brast02G289300, Brast01G220900,
Brast01G003200, Brast10G073400, Brast07G104900, Brast03G216300, Brast07G113700, Brast08G238800, Brast04G044200, Brast04G039000, Brast10G073700, Brast07G075600, Brast08G184400, Brast10G188900, Brast09G058200, Brast03G127200, Brast07G076200, Brast10G191100, Brast02G267000, Brast06G006200, Brast03G147200, Brast04G108000, Brast05G193800, Brast09G083300, Brast08G077100, Brast04G015200, Brast10G174100,
Brast08G155500, Brast05G215600, Brast02G127700, Brast09G247400, Brast01G344100, Brast01G084100, Brast08G074600, Brast10G184700, Brast08G041000, Brast08G180400, Brast08G174700, Brast02G305000, Brast03G121100, Brast10G155000, Brast10G010100, Brast04G235500, Brast07G051900, Brast02G028100, Brast06G027000, Brast02G241700, Brast03G135700, Brast01G258000, Brast02G287300, Brast02G313500, Brast07G065200,
Brast02G090400, Brast04G162500, Brast04G270800, Brast09G155800, Brast09G128000, Brast10G035800, Brast10G078600, Brast03G305800, Brast03G024800, Brast02G183000, Brast02G201900, Brast06G183800, Brast04G328600, Brast10G194700, Brast07G046800, Brast05G262800, Brast03G126000, Brast07G173200, Brast02G088600, Brast01G258100, Brast01G205900, Brast10G097200, Brast02G392300, Brast10G157600, Brast07G181400,
Brast01G382300, Brast10G081200, Brast06G154400, Brast05G015000, Brast10G015800, Brast02G209100, Brast08G047500, Brast01G120100, Brast08G149200, Brast04G059100, Brast01G306800, Brast08G244800, Brast03G281000, Brast02G120700
